Organism: Raphanus sativus
Source: PlantRegMap (part 1 of 2)
Method: promoter motif matches that lie in conserved elements or pass the FunTFBS conservation filter

Targets with a functional binding site (FunTFBS) (383):
Rsa1.0_00210.1_g00006.1, Rsa1.0_00741.1_g00005.1, Rsa1.0_00208.1_g00008.1, Rsa1.0_00802.1_g00010.1, Rsa1.0_01763.1_g00001.1, Rsa1.0_00469.1_g00008.1, Rsa1.0_00694.1_g00001.1, Rsa1.0_00929.1_g00005.1, Rsa1.0_00201.1_g00015.1, Rsa1.0_01079.1_g00003.1, Rsa1.0_02388.1_g00002.1, Rsa1.0_02505.1_g00006.1, Rsa1.0_06370.1_g00001.1, Rsa1.0_00404.1_g00003.1, Rsa1.0_02629.1_g00001.1, Rsa1.0_03741.1_g00003.1, Rsa1.0_00825.1_g00005.1, Rsa1.0_00117.1_g00013.1, Rsa1.0_00067.1_g00029.1, Rsa1.0_00582.1_g00017.1, Rsa1.0_00024.1_g00022.1, Rsa1.0_00014.1_g00044.1, Rsa1.0_00379.1_g00017.1, Rsa1.0_03034.1_g00006.1, Rsa1.0_00641.1_g00012.1,
Rsa1.0_00489.1_g00009.1, Rsa1.0_00139.1_g00012.1, Rsa1.0_04576.1_g00003.1, Rsa1.0_00397.1_g00001.1, Rsa1.0_00578.1_g00008.1, Rsa1.0_00323.1_g00008.1, Rsa1.0_00828.1_g00002.1, Rsa1.0_00285.1_g00003.1, Rsa1.0_06708.1_g00001.1, Rsa1.0_00448.1_g00007.1, Rsa1.0_03044.1_g00001.1, Rsa1.0_00012.1_g00035.1, Rsa1.0_00863.1_g00012.1, Rsa1.0_02601.1_g00001.1, Rsa1.0_01857.1_g00008.1, Rsa1.0_05123.1_g00001.1, Rsa1.0_00230.1_g00012.1, Rsa1.0_03487.1_g00006.1, Rsa1.0_00131.1_g00025.1, Rsa1.0_00354.1_g00013.1, Rsa1.0_07996.1_g00002.1, Rsa1.0_05790.1_g00002.1, Rsa1.0_01536.1_g00013.1, Rsa1.0_01357.1_g00010.1, Rsa1.0_03138.1_g00004.1,
Rsa1.0_00093.1_g00031.1, Rsa1.0_00350.1_g00008.1, Rsa1.0_03477.1_g00003.1, Rsa1.0_00016.1_g00056.1, Rsa1.0_04563.1_g00001.1, Rsa1.0_00026.1_g00011.1, Rsa1.0_03105.1_g00002.1, Rsa1.0_02469.1_g00001.1, Rsa1.0_01385.1_g00002.1, Rsa1.0_04776.1_g00003.1, Rsa1.0_02521.1_g00003.1, Rsa1.0_02869.1_g00004.1, Rsa1.0_03315.1_g00002.1, Rsa1.0_00008.1_g00024.1, Rsa1.0_00031.1_g00005.1, Rsa1.0_03627.1_g00002.1, Rsa1.0_03034.1_g00002.1, Rsa1.0_00378.1_g00008.1, Rsa1.0_00507.1_g00014.1, Rsa1.0_01138.1_g00001.1, Rsa1.0_01225.1_g00007.1, Rsa1.0_02034.1_g00006.1, Rsa1.0_00627.1_g00005.1, Rsa1.0_06158.1_g00001.1, Rsa1.0_01527.1_g00006.1,
Rsa1.0_00055.1_g00074.1, Rsa1.0_00215.1_g00012.1, Rsa1.0_00072.1_g00006.1, Rsa1.0_00589.1_g00024.1, Rsa1.0_00910.1_g00008.1, Rsa1.0_00101.1_g00036.1, Rsa1.0_00124.1_g00036.1, Rsa1.0_01182.1_g00008.1, Rsa1.0_05342.1_g00001.1, Rsa1.0_00336.1_g00009.1, Rsa1.0_00413.1_g00021.1, Rsa1.0_04126.1_g00006.1, Rsa1.0_03101.1_g00002.1, Rsa1.0_01931.1_g00004.1, Rsa1.0_02428.1_g00002.1, Rsa1.0_05561.1_g00002.1, Rsa1.0_00288.1_g00020.1, Rsa1.0_05433.1_g00003.1, Rsa1.0_03862.1_g00006.1, Rsa1.0_00131.1_g00056.1, Rsa1.0_02047.1_g00008.1, Rsa1.0_00095.1_g00014.1, Rsa1.0_00913.1_g00001.1, Rsa1.0_01100.1_g00002.1, Rsa1.0_00382.1_g00016.1,
Rsa1.0_06271.1_g00001.1, Rsa1.0_03181.1_g00001.1, Rsa1.0_01001.1_g00008.1, Rsa1.0_00030.1_g00055.1, Rsa1.0_00073.1_g00005.1, Rsa1.0_00402.1_g00003.1, Rsa1.0_03627.1_g00001.1, Rsa1.0_01408.1_g00004.1, Rsa1.0_00165.1_g00015.1, Rsa1.0_00044.1_g00041.1, Rsa1.0_02000.1_g00004.1, Rsa1.0_00087.1_g00104.1, Rsa1.0_00070.1_g00021.1, Rsa1.0_05117.1_g00001.1, Rsa1.0_00075.1_g00003.1, Rsa1.0_03614.1_g00003.1, Rsa1.0_05354.1_g00001.1, Rsa1.0_02872.1_g00004.1, Rsa1.0_00651.1_g00008.1, Rsa1.0_01044.1_g00005.1, Rsa1.0_00253.1_g00026.1, Rsa1.0_01411.1_g00005.1, Rsa1.0_00335.1_g00023.1, Rsa1.0_02943.1_g00002.1, Rsa1.0_01491.1_g00005.1,
Rsa1.0_04764.1_g00003.1, Rsa1.0_00030.1_g00020.1, Rsa1.0_03731.1_g00003.1, Rsa1.0_00123.1_g00019.1, Rsa1.0_02594.1_g00001.1, Rsa1.0_06410.1_g00002.1, Rsa1.0_00507.1_g00013.1, Rsa1.0_01221.1_g00004.1, Rsa1.0_02085.1_g00001.1, Rsa1.0_02025.1_g00001.1, Rsa1.0_00011.1_g00001.1, Rsa1.0_02043.1_g00012.1, Rsa1.0_03828.1_g00003.1, Rsa1.0_00737.1_g00001.1, Rsa1.0_01402.1_g00007.1, Rsa1.0_00253.1_g00022.1, Rsa1.0_02204.1_g00002.1, Rsa1.0_03609.1_g00001.1, Rsa1.0_00436.1_g00005.1, Rsa1.0_01096.1_g00002.1, Rsa1.0_00246.1_g00004.1, Rsa1.0_00092.1_g00068.1, Rsa1.0_00163.1_g00007.1, Rsa1.0_00350.1_g00014.1, Rsa1.0_00127.1_g00032.1,
Rsa1.0_00111.1_g00037.1, Rsa1.0_05898.1_g00001.1, Rsa1.0_00116.1_g00020.1, Rsa1.0_06009.1_g00002.1, Rsa1.0_00075.1_g00007.1, Rsa1.0_01850.1_g00002.1, Rsa1.0_00332.1_g00009.1, Rsa1.0_00016.1_g00070.1, Rsa1.0_01522.1_g00010.1, Rsa1.0_00513.1_g00011.1, Rsa1.0_02025.1_g00002.1, Rsa1.0_02244.1_g00004.1, Rsa1.0_00627.1_g00004.1, Rsa1.0_03191.1_g00010.1, Rsa1.0_01227.1_g00004.1, Rsa1.0_02281.1_g00004.1, Rsa1.0_00278.1_g00030.1, Rsa1.0_02212.1_g00007.1, Rsa1.0_02521.1_g00002.1, Rsa1.0_00038.1_g00034.1, Rsa1.0_03113.1_g00003.1, Rsa1.0_00047.1_g00027.1, Rsa1.0_00371.1_g00016.1, Rsa1.0_01679.1_g00001.1, Rsa1.0_00356.1_g00006.1,
Rsa1.0_00113.1_g00009.1, Rsa1.0_00108.1_g00078.1, Rsa1.0_02979.1_g00005.1, Rsa1.0_02834.1_g00004.1, Rsa1.0_01527.1_g00003.1, Rsa1.0_00005.1_g00026.1, Rsa1.0_01505.1_g00001.1, Rsa1.0_00154.1_g00017.1, Rsa1.0_00817.1_g00014.1, Rsa1.0_00491.1_g00014.1, Rsa1.0_01023.1_g00003.1, Rsa1.0_00056.1_g00014.1, Rsa1.0_00359.1_g00003.1, Rsa1.0_02076.1_g00002.1, Rsa1.0_03381.1_g00005.1, Rsa1.0_00165.1_g00011.1, Rsa1.0_02000.1_g00005.1, Rsa1.0_01850.1_g00003.1, Rsa1.0_01853.1_g00003.1, Rsa1.0_03679.1_g00004.1, Rsa1.0_05166.1_g00004.1, Rsa1.0_03662.1_g00001.1, Rsa1.0_01143.1_g00007.1, Rsa1.0_00427.1_g00011.1, Rsa1.0_03322.1_g00004.1,
Rsa1.0_01043.1_g00004.1, Rsa1.0_02388.1_g00005.1, Rsa1.0_06561.1_g00001.1, Rsa1.0_00397.1_g00014.1, Rsa1.0_02034.1_g00005.1, Rsa1.0_04013.1_g00003.1, Rsa1.0_02922.1_g00001.1, Rsa1.0_00457.1_g00037.1, Rsa1.0_00476.1_g00007.1, Rsa1.0_02120.1_g00005.1, Rsa1.0_00409.1_g00007.1, Rsa1.0_00463.1_g00007.1, Rsa1.0_01157.1_g00006.1, Rsa1.0_00635.1_g00003.1, Rsa1.0_03955.1_g00001.1, Rsa1.0_04984.1_g00003.1, Rsa1.0_00344.1_g00019.1, Rsa1.0_00019.1_g00027.1, Rsa1.0_03139.1_g00002.1, Rsa1.0_05354.1_g00005.1, Rsa1.0_00635.1_g00004.1, Rsa1.0_00476.1_g00041.1, Rsa1.0_01865.1_g00006.1, Rsa1.0_00055.1_g00065.1, Rsa1.0_00336.1_g00023.1,
Rsa1.0_00024.1_g00021.1, Rsa1.0_00821.1_g00002.1, Rsa1.0_00416.1_g00020.1, Rsa1.0_00816.1_g00014.1, Rsa1.0_00033.1_g00004.1, Rsa1.0_01357.1_g00009.1, Rsa1.0_00552.1_g00023.1, Rsa1.0_01452.1_g00010.1, Rsa1.0_00473.1_g00023.1, Rsa1.0_00161.1_g00027.1, Rsa1.0_00484.1_g00009.1, Rsa1.0_00075.1_g00006.1, Rsa1.0_02453.1_g00003.1, Rsa1.0_00514.1_g00004.1, Rsa1.0_00356.1_g00008.1, Rsa1.0_03925.1_g00001.1, Rsa1.0_00285.1_g00019.1, Rsa1.0_00002.1_g00062.1, Rsa1.0_02099.1_g00003.1, Rsa1.0_02731.1_g00006.1, Rsa1.0_02220.1_g00003.1, Rsa1.0_00122.1_g00015.1, Rsa1.0_03034.1_g00005.1, Rsa1.0_00179.1_g00040.1, Rsa1.0_00288.1_g00021.1,
Rsa1.0_01544.1_g00010.1, Rsa1.0_06578.1_g00001.1, Rsa1.0_02634.1_g00005.1, Rsa1.0_05605.1_g00004.1, Rsa1.0_00577.1_g00013.1, Rsa1.0_06281.1_g00001.1, Rsa1.0_02302.1_g00002.1, Rsa1.0_01221.1_g00005.1, Rsa1.0_00453.1_g00013.1, Rsa1.0_01062.1_g00004.1, Rsa1.0_00424.1_g00012.1, Rsa1.0_01488.1_g00007.1, Rsa1.0_04750.1_g00001.1, Rsa1.0_04859.1_g00001.1, Rsa1.0_00198.1_g00039.1, Rsa1.0_01749.1_g00002.1, Rsa1.0_00397.1_g00013.1, Rsa1.0_06599.1_g00001.1, Rsa1.0_00128.1_g00018.1, Rsa1.0_02680.1_g00005.1, Rsa1.0_00131.1_g00057.1, Rsa1.0_00501.1_g00005.1, Rsa1.0_00196.1_g00008.1, Rsa1.0_00116.1_g00009.1, Rsa1.0_00383.1_g00026.1,
Rsa1.0_00043.1_g00034.1, Rsa1.0_02593.1_g00007.1, Rsa1.0_01749.1_g00003.1, Rsa1.0_00196.1_g00009.1, Rsa1.0_01023.1_g00002.1, Rsa1.0_05600.1_g00001.1, Rsa1.0_00825.1_g00004.1, Rsa1.0_00157.1_g00031.1, Rsa1.0_00247.1_g00018.1, Rsa1.0_00944.1_g00001.1, Rsa1.0_05804.1_g00003.1, Rsa1.0_01292.1_g00004.1, Rsa1.0_00722.1_g00003.1, Rsa1.0_00250.1_g00025.1, Rsa1.0_00630.1_g00023.1, Rsa1.0_01023.1_g00001.1, Rsa1.0_00778.1_g00012.1, Rsa1.0_00911.1_g00006.1, Rsa1.0_00620.1_g00014.1, Rsa1.0_02162.1_g00005.1, Rsa1.0_00518.1_g00004.1, Rsa1.0_00127.1_g00033.1, Rsa1.0_00810.1_g00011.1, Rsa1.0_00198.1_g00038.1, Rsa1.0_03479.1_g00003.1,
Rsa1.0_01931.1_g00003.1, Rsa1.0_02381.1_g00004.1, Rsa1.0_02253.1_g00001.1, Rsa1.0_00696.1_g00005.1, Rsa1.0_01997.1_g00013.1, Rsa1.0_00178.1_g00009.1, Rsa1.0_00209.1_g00013.1, Rsa1.0_04984.1_g00002.1, Rsa1.0_04257.1_g00002.1, Rsa1.0_03244.1_g00003.1, Rsa1.0_03277.1_g00001.1, Rsa1.0_00827.1_g00010.1, Rsa1.0_04502.1_g00002.1, Rsa1.0_00008.1_g00023.1, Rsa1.0_00044.1_g00060.1, Rsa1.0_05070.1_g00001.1, Rsa1.0_02043.1_g00010.1, Rsa1.0_03158.1_g00003.1, Rsa1.0_00763.1_g00007.1, Rsa1.0_02786.1_g00003.1, Rsa1.0_03460.1_g00001.1, Rsa1.0_02407.1_g00004.1, Rsa1.0_00732.1_g00008.1, Rsa1.0_01081.1_g00003.1, Rsa1.0_00026.1_g00024.1,
Rsa1.0_01413.1_g00006.1, Rsa1.0_02596.1_g00004.1, Rsa1.0_00937.1_g00001.1, Rsa1.0_01943.1_g00003.1, Rsa1.0_04848.1_g00001.1, Rsa1.0_03445.1_g00001.1, Rsa1.0_00612.1_g00007.1, Rsa1.0_00247.1_g00017.1, Rsa1.0_00376.1_g00017.1, Rsa1.0_03191.1_g00009.1, Rsa1.0_00161.1_g00026.1, Rsa1.0_02495.1_g00001.1, Rsa1.0_00010.1_g00034.1, Rsa1.0_00514.1_g00001.1, Rsa1.0_00699.1_g00008.1, Rsa1.0_00805.1_g00001.1, Rsa1.0_00015.1_g00065.1, Rsa1.0_00035.1_g00027.1, Rsa1.0_02560.1_g00006.1, Rsa1.0_02505.1_g00007.1, Rsa1.0_01555.1_g00012.1, Rsa1.0_00017.1_g00136.1, Rsa1.0_01705.1_g00005.1, Rsa1.0_00280.1_g00010.1, Rsa1.0_02327.1_g00003.1,
Rsa1.0_01504.1_g00003.1, Rsa1.0_01081.1_g00024.1, Rsa1.0_01100.1_g00001.1, Rsa1.0_00130.1_g00003.1, Rsa1.0_01116.1_g00006.1, Rsa1.0_01868.1_g00005.1, Rsa1.0_00506.1_g00003.1, Rsa1.0_01917.1_g00005.1, Rsa1.0_00948.1_g00007.1, Rsa1.0_00787.1_g00010.1, Rsa1.0_03499.1_g00001.1, Rsa1.0_00419.1_g00020.1, Rsa1.0_04795.1_g00004.1, Rsa1.0_01331.1_g00003.1, Rsa1.0_00915.1_g00022.1, Rsa1.0_00821.1_g00003.1, Rsa1.0_16231.1_g00002.1, Rsa1.0_00817.1_g00015.1, Rsa1.0_04279.1_g00001.1, Rsa1.0_01648.1_g00005.1, Rsa1.0_04128.1_g00003.1, Rsa1.0_03834.1_g00008.1, Rsa1.0_00190.1_g00055.1, Rsa1.0_00385.1_g00005.1, Rsa1.0_02135.1_g00006.1,
Rsa1.0_03381.1_g00004.1, Rsa1.0_00278.1_g00029.1, Rsa1.0_00610.1_g00007.1, Rsa1.0_01238.1_g00005.1, Rsa1.0_02029.1_g00007.1, Rsa1.0_00497.1_g00012.1, Rsa1.0_01149.1_g00013.1, Rsa1.0_05721.1_g00003.1

Targets with a motif in a conserved element (1228):
Rsa1.0_00001.1_g00050.1, Rsa1.0_00001.1_g00069.1, Rsa1.0_00002.1_g00056.1, Rsa1.0_00002.1_g00064.1, Rsa1.0_00002.1_g00069.1, Rsa1.0_00002.1_g00100.1, Rsa1.0_00003.1_g00018.1, Rsa1.0_00004.1_g00023.1, Rsa1.0_00005.1_g00005.1, Rsa1.0_00005.1_g00015.1, Rsa1.0_00005.1_g00022.1, Rsa1.0_00005.1_g00023.1, Rsa1.0_00006.1_g00043.1, Rsa1.0_00006.1_g00062.1, Rsa1.0_00006.1_g00063.1, Rsa1.0_00007.1_g00010.1, Rsa1.0_00008.1_g00035.1, Rsa1.0_00008.1_g00077.1, Rsa1.0_00009.1_g00015.1, Rsa1.0_00009.1_g00031.1, Rsa1.0_00010.1_g00004.1, Rsa1.0_00013.1_g00031.1, Rsa1.0_00014.1_g00022.1, Rsa1.0_00014.1_g00023.1, Rsa1.0_00015.1_g00021.1,
Rsa1.0_00015.1_g00028.1, Rsa1.0_00015.1_g00058.1, Rsa1.0_00016.1_g00077.1, Rsa1.0_00016.1_g00080.1, Rsa1.0_00016.1_g00089.1, Rsa1.0_00016.1_g00097.1, Rsa1.0_00016.1_g00124.1, Rsa1.0_00017.1_g00023.1, Rsa1.0_00017.1_g00036.1, Rsa1.0_00017.1_g00049.1, Rsa1.0_00017.1_g00071.1, Rsa1.0_00017.1_g00116.1, Rsa1.0_00018.1_g00020.1, Rsa1.0_00018.1_g00034.1, Rsa1.0_00018.1_g00069.1, Rsa1.0_00019.1_g00009.1, Rsa1.0_00019.1_g00014.1, Rsa1.0_00019.1_g00070.1, Rsa1.0_00020.1_g00032.1, Rsa1.0_00022.1_g00023.1, Rsa1.0_00024.1_g00011.1, Rsa1.0_00024.1_g00019.1, Rsa1.0_00024.1_g00028.1, Rsa1.0_00025.1_g00004.1, Rsa1.0_00025.1_g00009.1,
Rsa1.0_00025.1_g00027.1, Rsa1.0_00025.1_g00028.1, Rsa1.0_00025.1_g00030.1, Rsa1.0_00025.1_g00046.1, Rsa1.0_00027.1_g00024.1, Rsa1.0_00027.1_g00029.1, Rsa1.0_00027.1_g00057.1, Rsa1.0_00027.1_g00058.1, Rsa1.0_00029.1_g00029.1, Rsa1.0_00030.1_g00003.1, Rsa1.0_00030.1_g00014.1, Rsa1.0_00030.1_g00034.1, Rsa1.0_00030.1_g00035.1, Rsa1.0_00030.1_g00043.1, Rsa1.0_00030.1_g00048.1, Rsa1.0_00031.1_g00014.1, Rsa1.0_00031.1_g00022.1, Rsa1.0_00032.1_g00031.1, Rsa1.0_00032.1_g00032.1, Rsa1.0_00033.1_g00013.1, Rsa1.0_00033.1_g00056.1, Rsa1.0_00034.1_g00011.1, Rsa1.0_00034.1_g00020.1, Rsa1.0_00037.1_g00032.1, Rsa1.0_00038.1_g00032.1,
Rsa1.0_00039.1_g00049.1, Rsa1.0_00040.1_g00024.1, Rsa1.0_00040.1_g00033.1, Rsa1.0_00040.1_g00059.1, Rsa1.0_00044.1_g00018.1, Rsa1.0_00044.1_g00051.1, Rsa1.0_00045.1_g00005.1, Rsa1.0_00046.1_g00006.1, Rsa1.0_00047.1_g00032.1, Rsa1.0_00047.1_g00035.1, Rsa1.0_00048.1_g00003.1, Rsa1.0_00050.1_g00007.1, Rsa1.0_00050.1_g00011.1, Rsa1.0_00052.1_g00003.1, Rsa1.0_00053.1_g00017.1, Rsa1.0_00054.1_g00005.1, Rsa1.0_00054.1_g00018.1, Rsa1.0_00054.1_g00019.1, Rsa1.0_00055.1_g00006.1, Rsa1.0_00055.1_g00007.1, Rsa1.0_00055.1_g00014.1, Rsa1.0_00055.1_g00019.1, Rsa1.0_00055.1_g00067.1, Rsa1.0_00056.1_g00001.1, Rsa1.0_00056.1_g00003.1,
Rsa1.0_00056.1_g00009.1, Rsa1.0_00056.1_g00022.1, Rsa1.0_00056.1_g00023.1, Rsa1.0_00056.1_g00066.1, Rsa1.0_00056.1_g00069.1, Rsa1.0_00057.1_g00001.1, Rsa1.0_00058.1_g00023.1, Rsa1.0_00059.1_g00012.1, Rsa1.0_00063.1_g00022.1, Rsa1.0_00064.1_g00019.1, Rsa1.0_00064.1_g00035.1, Rsa1.0_00064.1_g00040.1, Rsa1.0_00065.1_g00009.1, Rsa1.0_00065.1_g00011.1, Rsa1.0_00065.1_g00034.1, Rsa1.0_00066.1_g00035.1, Rsa1.0_00067.1_g00013.1, Rsa1.0_00067.1_g00017.1, Rsa1.0_00067.1_g00052.1, Rsa1.0_00069.1_g00002.1, Rsa1.0_00069.1_g00028.1, Rsa1.0_00069.1_g00037.1, Rsa1.0_00069.1_g00038.1, Rsa1.0_00069.1_g00041.1, Rsa1.0_00070.1_g00024.1,
Rsa1.0_00071.1_g00021.1, Rsa1.0_00071.1_g00028.1, Rsa1.0_00073.1_g00010.1, Rsa1.0_00073.1_g00014.1, Rsa1.0_00073.1_g00016.1, Rsa1.0_00075.1_g00022.1, Rsa1.0_00075.1_g00026.1, Rsa1.0_00076.1_g00001.1, Rsa1.0_00077.1_g00012.1, Rsa1.0_00077.1_g00026.1, Rsa1.0_00078.1_g00008.1, Rsa1.0_00078.1_g00022.1, Rsa1.0_00079.1_g00035.1, Rsa1.0_00080.1_g00021.1, Rsa1.0_00080.1_g00022.1, Rsa1.0_00080.1_g00023.1, Rsa1.0_00081.1_g00026.1, Rsa1.0_00081.1_g00028.1, Rsa1.0_00082.1_g00001.1, Rsa1.0_00084.1_g00015.1, Rsa1.0_00085.1_g00027.1, Rsa1.0_00086.1_g00025.1, Rsa1.0_00087.1_g00028.1, Rsa1.0_00087.1_g00060.1, Rsa1.0_00087.1_g00069.1,
Rsa1.0_00087.1_g00106.1, Rsa1.0_00087.1_g00107.1, Rsa1.0_00087.1_g00112.1, Rsa1.0_00088.1_g00003.1, Rsa1.0_00088.1_g00004.1, Rsa1.0_00088.1_g00026.1, Rsa1.0_00088.1_g00030.1, Rsa1.0_00088.1_g00035.1, Rsa1.0_00089.1_g00014.1, Rsa1.0_00089.1_g00045.1, Rsa1.0_00090.1_g00029.1, Rsa1.0_00092.1_g00008.1, Rsa1.0_00092.1_g00034.1, Rsa1.0_00092.1_g00035.1, Rsa1.0_00092.1_g00073.1, Rsa1.0_00093.1_g00011.1, Rsa1.0_00095.1_g00008.1, Rsa1.0_00096.1_g00028.1, Rsa1.0_00096.1_g00034.1, Rsa1.0_00096.1_g00035.1, Rsa1.0_00097.1_g00013.1, Rsa1.0_00098.1_g00006.1, Rsa1.0_00101.1_g00026.1, Rsa1.0_00101.1_g00030.1, Rsa1.0_00101.1_g00034.1,
Rsa1.0_00102.1_g00008.1, Rsa1.0_00102.1_g00009.1, Rsa1.0_00104.1_g00008.1, Rsa1.0_00105.1_g00025.1, Rsa1.0_00107.1_g00004.1, Rsa1.0_00107.1_g00031.1, Rsa1.0_00107.1_g00032.1, Rsa1.0_00107.1_g00048.1, Rsa1.0_00107.1_g00054.1, Rsa1.0_00107.1_g00059.1, Rsa1.0_00107.1_g00060.1, Rsa1.0_00108.1_g00057.1, Rsa1.0_00108.1_g00077.1, Rsa1.0_00111.1_g00019.1, Rsa1.0_00111.1_g00071.1, Rsa1.0_00112.1_g00006.1, Rsa1.0_00112.1_g00032.1, Rsa1.0_00113.1_g00001.1, Rsa1.0_00113.1_g00025.1, Rsa1.0_00114.1_g00027.1, Rsa1.0_00115.1_g00010.1, Rsa1.0_00116.1_g00003.1, Rsa1.0_00116.1_g00031.1, Rsa1.0_00119.1_g00017.1, Rsa1.0_00121.1_g00016.1,
Rsa1.0_00121.1_g00017.1, Rsa1.0_00121.1_g00019.1, Rsa1.0_00121.1_g00021.1, Rsa1.0_00121.1_g00022.1, Rsa1.0_00121.1_g00023.1, Rsa1.0_00122.1_g00011.1, Rsa1.0_00122.1_g00025.1, Rsa1.0_00123.1_g00057.1, Rsa1.0_00124.1_g00009.1, Rsa1.0_00127.1_g00012.1, Rsa1.0_00127.1_g00022.1, Rsa1.0_00128.1_g00007.1, Rsa1.0_00128.1_g00010.1, Rsa1.0_00128.1_g00015.1, Rsa1.0_00128.1_g00027.1, Rsa1.0_00128.1_g00029.1, Rsa1.0_00128.1_g00045.1, Rsa1.0_00128.1_g00046.1, Rsa1.0_00129.1_g00023.1, Rsa1.0_00131.1_g00051.1, Rsa1.0_00131.1_g00064.1, Rsa1.0_00134.1_g00038.1, Rsa1.0_00136.1_g00018.1, Rsa1.0_00136.1_g00025.1, Rsa1.0_00137.1_g00017.1,
Rsa1.0_00142.1_g00021.1, Rsa1.0_00144.1_g00002.1, Rsa1.0_00146.1_g00013.1, Rsa1.0_00146.1_g00025.1, Rsa1.0_00152.1_g00021.1, Rsa1.0_00153.1_g00004.1, Rsa1.0_00153.1_g00005.1, Rsa1.0_00156.1_g00028.1, Rsa1.0_00157.1_g00010.1, Rsa1.0_00158.1_g00017.1, Rsa1.0_00159.1_g00025.1, Rsa1.0_00163.1_g00016.1, Rsa1.0_00163.1_g00017.1, Rsa1.0_00165.1_g00006.1, Rsa1.0_00165.1_g00007.1, Rsa1.0_00168.1_g00022.1, Rsa1.0_00171.1_g00018.1, Rsa1.0_00171.1_g00021.1, Rsa1.0_00172.1_g00011.1, Rsa1.0_00175.1_g00010.1, Rsa1.0_00178.1_g00007.1, Rsa1.0_00178.1_g00011.1, Rsa1.0_00178.1_g00012.1, Rsa1.0_00179.1_g00011.1, Rsa1.0_00179.1_g00012.1,
Rsa1.0_00179.1_g00026.1, Rsa1.0_00179.1_g00039.1, Rsa1.0_00179.1_g00054.1, Rsa1.0_00180.1_g00022.1, Rsa1.0_00181.1_g00028.1, Rsa1.0_00183.1_g00009.1, Rsa1.0_00188.1_g00007.1, Rsa1.0_00190.1_g00017.1, Rsa1.0_00190.1_g00023.1, Rsa1.0_00190.1_g00045.1, Rsa1.0_00191.1_g00001.1, Rsa1.0_00191.1_g00006.1, Rsa1.0_00192.1_g00004.1, Rsa1.0_00192.1_g00036.1, Rsa1.0_00192.1_g00041.1, Rsa1.0_00193.1_g00006.1, Rsa1.0_00194.1_g00003.1, Rsa1.0_00194.1_g00008.1, Rsa1.0_00197.1_g00017.1, Rsa1.0_00198.1_g00027.1, Rsa1.0_00198.1_g00028.1, Rsa1.0_00200.1_g00014.1, Rsa1.0_00201.1_g00009.1, Rsa1.0_00201.1_g00036.1, Rsa1.0_00203.1_g00002.1,
Rsa1.0_00204.1_g00013.1, Rsa1.0_00204.1_g00018.1, Rsa1.0_00205.1_g00014.1, Rsa1.0_00207.1_g00010.1, Rsa1.0_00211.1_g00028.1, Rsa1.0_00214.1_g00009.1, Rsa1.0_00215.1_g00009.1, Rsa1.0_00215.1_g00030.1, Rsa1.0_00216.1_g00005.1, Rsa1.0_00217.1_g00011.1, Rsa1.0_00218.1_g00025.1, Rsa1.0_00218.1_g00033.1, Rsa1.0_00218.1_g00034.1, Rsa1.0_00221.1_g00009.1, Rsa1.0_00222.1_g00025.1, Rsa1.0_00224.1_g00009.1, Rsa1.0_00224.1_g00010.1, Rsa1.0_00226.1_g00012.1, Rsa1.0_00230.1_g00001.1, Rsa1.0_00231.1_g00015.1, Rsa1.0_00235.1_g00020.1, Rsa1.0_00237.1_g00001.1, Rsa1.0_00237.1_g00002.1, Rsa1.0_00245.1_g00017.1, Rsa1.0_00246.1_g00020.1,
Rsa1.0_00246.1_g00023.1, Rsa1.0_00247.1_g00013.1, Rsa1.0_00247.1_g00020.1, Rsa1.0_00250.1_g00015.1, Rsa1.0_00250.1_g00021.1, Rsa1.0_00251.1_g00014.1, Rsa1.0_00261.1_g00002.1, Rsa1.0_00263.1_g00020.1, Rsa1.0_00265.1_g00024.1, Rsa1.0_00269.1_g00009.1, Rsa1.0_00269.1_g00044.1, Rsa1.0_00270.1_g00005.1, Rsa1.0_00271.1_g00021.1, Rsa1.0_00271.1_g00022.1, Rsa1.0_00272.1_g00017.1, Rsa1.0_00273.1_g00007.1, Rsa1.0_00273.1_g00022.1, Rsa1.0_00273.1_g00036.1, Rsa1.0_00273.1_g00047.1, Rsa1.0_00273.1_g00048.1, Rsa1.0_00275.1_g00023.1, Rsa1.0_00284.1_g00015.1, Rsa1.0_00284.1_g00020.1, Rsa1.0_00284.1_g00027.1, Rsa1.0_00291.1_g00012.1,
Rsa1.0_00293.1_g00018.1, Rsa1.0_00294.1_g00017.1, Rsa1.0_00295.1_g00005.1, Rsa1.0_00301.1_g00056.1, Rsa1.0_00302.1_g00018.1, Rsa1.0_00303.1_g00007.1, Rsa1.0_00304.1_g00014.1, Rsa1.0_00305.1_g00004.1, Rsa1.0_00308.1_g00012.1, Rsa1.0_00310.1_g00013.1, Rsa1.0_00310.1_g00016.1, Rsa1.0_00312.1_g00008.1, Rsa1.0_00313.1_g00003.1, Rsa1.0_00320.1_g00006.1, Rsa1.0_00321.1_g00013.1, Rsa1.0_00321.1_g00014.1, Rsa1.0_00321.1_g00019.1, Rsa1.0_00322.1_g00005.1, Rsa1.0_00328.1_g00011.1, Rsa1.0_00329.1_g00037.1, Rsa1.0_00333.1_g00018.1, Rsa1.0_00336.1_g00018.1, Rsa1.0_00337.1_g00002.1, Rsa1.0_00339.1_g00006.1, Rsa1.0_00339.1_g00007.1,
Rsa1.0_00340.1_g00025.1, Rsa1.0_00341.1_g00011.1, Rsa1.0_00341.1_g00026.1, Rsa1.0_00341.1_g00039.1, Rsa1.0_00345.1_g00003.1, Rsa1.0_00346.1_g00010.1, Rsa1.0_00350.1_g00009.1, Rsa1.0_00351.1_g00024.1, Rsa1.0_00351.1_g00025.1, Rsa1.0_00353.1_g00004.1, Rsa1.0_00354.1_g00011.1, Rsa1.0_00355.1_g00001.1, Rsa1.0_00357.1_g00011.1, Rsa1.0_00359.1_g00007.1, Rsa1.0_00359.1_g00016.1, Rsa1.0_00360.1_g00018.1, Rsa1.0_00362.1_g00019.1, Rsa1.0_00363.1_g00002.1, Rsa1.0_00364.1_g00013.1, Rsa1.0_00367.1_g00014.1, Rsa1.0_00369.1_g00018.1, Rsa1.0_00372.1_g00015.1, Rsa1.0_00373.1_g00017.1, Rsa1.0_00375.1_g00012.1, Rsa1.0_00376.1_g00014.1,
Rsa1.0_00380.1_g00002.1, Rsa1.0_00380.1_g00020.1, Rsa1.0_00380.1_g00024.1, Rsa1.0_00381.1_g00007.1, Rsa1.0_00382.1_g00010.1, Rsa1.0_00382.1_g00030.1, Rsa1.0_00383.1_g00013.1, Rsa1.0_00383.1_g00020.1, Rsa1.0_00383.1_g00036.1, Rsa1.0_00383.1_g00038.1, Rsa1.0_00384.1_g00018.1, Rsa1.0_00384.1_g00021.1, Rsa1.0_00387.1_g00002.1, Rsa1.0_00387.1_g00004.1, Rsa1.0_00387.1_g00019.1, Rsa1.0_00394.1_g00026.1, Rsa1.0_00396.1_g00007.1, Rsa1.0_00401.1_g00003.1, Rsa1.0_00401.1_g00011.1, Rsa1.0_00402.1_g00004.1, Rsa1.0_00402.1_g00012.1, Rsa1.0_00403.1_g00003.1, Rsa1.0_00404.1_g00005.1, Rsa1.0_00407.1_g00002.1, Rsa1.0_00409.1_g00019.1,
Rsa1.0_00411.1_g00015.1, Rsa1.0_00413.1_g00013.1, Rsa1.0_00414.1_g00025.1, Rsa1.0_00418.1_g00018.1, Rsa1.0_00419.1_g00021.1, Rsa1.0_00420.1_g00006.1, Rsa1.0_00420.1_g00015.1, Rsa1.0_00421.1_g00014.1, Rsa1.0_00425.1_g00003.1, Rsa1.0_00427.1_g00004.1, Rsa1.0_00427.1_g00009.1, Rsa1.0_00432.1_g00010.1, Rsa1.0_00435.1_g00007.1, Rsa1.0_00435.1_g00014.1, Rsa1.0_00436.1_g00001.1, Rsa1.0_00436.1_g00011.1, Rsa1.0_00437.1_g00002.1, Rsa1.0_00437.1_g00003.1, Rsa1.0_00437.1_g00007.1, Rsa1.0_00448.1_g00013.1, Rsa1.0_00451.1_g00020.1, Rsa1.0_00451.1_g00025.1, Rsa1.0_00451.1_g00034.1, Rsa1.0_00451.1_g00045.1, Rsa1.0_00457.1_g00008.1

Regulon: Rsa1.0_06965.1_g00003.1 targets
